MapMan bin: RNA biosynthesis > RNA polymerase II-dependent transcription > transcription co-activation > MEDIATOR complex > middle module > component MED9
Species: Medicago truncatula
Database: MapMan bin assignment (PLAZA 5.0)
Identifier: 15.3.4.4.2.3
Parent bin: RNA biosynthesis > RNA polymerase II-dependent transcription > transcription co-activation > MEDIATOR complex > middle module

Genes assigned to this bin (1):
- Medtr8g017180
